CDP-diacylglycerol biosynthesis in Phaeodactylibacter luteus

Class: Phospholipid metabolism. Proteins placed by automatic annotation (unreviewed entries).

Sub-pathway: CDP-diacylglycerol from sn-glycerol 3-phosphate
Step 3 of 3: phosphatidate cytidylyltransferase (EC 2.7.7.41). Genes: FRY97_09070 (A0A5C6RM91)
  a 1,2-diacyl-sn-glycero-3-phosphate + CTP + H(+) = a CDP-1,2-diacyl-sn-glycerol + diphosphate [RHEA:16229]
